N-acetylneuraminate degradation in Keratinibaculum paraultunense

Class: Amino-sugar metabolism. Proteins placed by automatic annotation (unreviewed entries).

Sub-pathway: D-fructose 6-phosphate from N-acetylneuraminate
Step 5 of 5: glucosamine-6-phosphate deaminase (EC 3.5.99.6). Genes: nagB (EDD65_10435, A0A4R3KYV2)
  alpha-D-glucosamine 6-phosphate + H2O = beta-D-fructose 6-phosphate + NH4(+) [RHEA:12172]
